Carbohydrate-active enzymes of one genome, by CAZy family (locus or protein name [GenBank protein]).
Glycoside Hydrolases (GH) in 35 proteins; GlycosylTransferases (GT) in 75 proteins; Carbohydrate Esterases (CE) in 2 proteins; Carbohydrate-Binding Modules (CBM) in 7 proteins

GH3
  CLZ_15700 (NagZ) [QIJ75922.1]
  CLZ_11330 [QIJ75131.1]
GH5
  CLZ_01115 [QIJ73320.1]
GH8
  CLZ_06145 [QIJ77618.1]
GH13
  CLZ_12360 (TreS) [QIJ75316.1]
  CLZ_09035 [QIJ74710.1]
GH13+GH13
  CLZ_12355 [QIJ75315.1]
GH15
  CLZ_21375 [QIJ76904.1]
  CLZ_22550 [QIJ77103.1]
GH23
  CLZ_12170 [QIJ75280.1]
  CLZ_10460 [QIJ74972.1]
  CLZ_11540 [QIJ75168.1]
  CLZ_00095 [QIJ77533.1]
  CLZ_08535 [QIJ74620.1]
  CLZ_14725 [QIJ77740.1]
GH24
  CLZ_06420 [QIJ74245.1]
GH25
  CLZ_19225 [QIJ76518.1]
GH65
  CLZ_02295 [QIJ73528.1]
GH77+GH13
  CLZ_12350 [QIJ75314.1]
GH102
  CLZ_07815 [QIJ77643.1]
GH103
  CLZ_04700 [QIJ73932.1]
  CLZ_14010 [QIJ75617.1]
  CLZ_23765 [QIJ77328.1]
  CLZ_15095 [QIJ75817.1]
GH176
  CLZ_07480 [QIJ74435.1]
GH186
  CLZ_09130 [QIJ77664.1]
  CLZ_13040 [QIJ75443.1]
  CLZ_17640 [QIJ76253.1]
GHnc
  CLZ_02695 [QIJ77573.1]
  CLZ_16025 [QIJ75983.1]
GT1
  CLZ_09550 [QIJ74801.1]
GT2
  CLZ_01110 [QIJ73319.1]
  CLZ_20805 [QIJ76802.1]
  CLZ_21490 [QIJ76925.1]
  CLZ_02455 [QIJ73548.1]
  CLZ_05075 [QIJ74004.1]
  CLZ_15875 [QIJ75953.1]
  CLZ_20585 [QIJ76765.1]
  CLZ_19765 [QIJ76614.1]
  CLZ_17645 (MdoH) [QIJ76254.1]
  CLZ_15240 [QIJ77746.1]
  CLZ_02460 [QIJ77569.1]
  CLZ_07220 [QIJ74386.1]
  CLZ_13045 (MdoH) [QIJ75444.1]
  CLZ_15235 [QIJ75845.1]
  CLZ_06135 (BcsA) [QIJ74199.1]
  CLZ_07145 [QIJ74374.1]
  CLZ_14885 [QIJ77744.1]
  CLZ_01125 [QIJ77548.1]
  CLZ_01810 [QIJ73438.1]
GT2+GT2
  CLZ_21055 [QIJ76849.1]
  CLZ_03535 [QIJ73725.1]
  CLZ_08625 [QIJ74637.1]
GT2+GT4
  CLZ_03470 [QIJ73714.1]
GT2+GTnc
  CLZ_10005 [QIJ74889.1]
GT4
  CLZ_01130 [QIJ73322.1]
  CLZ_01145 [QIJ73325.1]
  CLZ_16890 [QIJ76126.1]
  CLZ_23210 [QIJ77225.1]
  CLZ_15460 [QIJ77750.1]
  CLZ_11050 [QIJ75080.1]
  CLZ_08755 [QIJ74660.1]
  CLZ_12205 [QIJ75286.1]
  CLZ_10045 [QIJ74896.1]
  CLZ_08100 [QIJ74540.1]
  CLZ_08420 [QIJ74600.1]
  CLZ_10040 [QIJ77674.1]
  CLZ_05070 [QIJ74003.1]
  CLZ_22600 [QIJ77113.1]
  CLZ_15485 [QIJ75887.1]
  CLZ_15455 [QIJ75882.1]
  CLZ_07475 [QIJ74434.1]
  CLZ_05465 [QIJ74076.1]
  CLZ_07490 [QIJ74437.1]
  CLZ_23105 [QIJ77204.1]
  CLZ_15465 [QIJ75883.1]
  CLZ_17740 [QIJ76264.1]
GT5
  CLZ_09030 (GlgA) [QIJ74709.1]
GT14
  CLZ_13490 [QIJ75521.1]
GT19
  CLZ_23480 (LpxB) [QIJ77275.1]
GT20
  CLZ_07870 [QIJ74501.1]
GT21
  CLZ_03105 [QIJ73664.1]
  CLZ_15975 [QIJ75973.1]
GT26
  CLZ_20370 [QIJ76727.1]
  CLZ_23205 [QIJ77224.1]
GT28
  CLZ_13435 (MurG) [QIJ75510.1]
GT30
  CLZ_13580 [QIJ75539.1]
GT35
  CLZ_09040 (GlgP) [QIJ74711.1]
GT41
  CLZ_17860 [QIJ76281.1]
GT51
  CLZ_23965 [QIJ77365.1]
  CLZ_03055 [QIJ73656.1]
  CLZ_05250 [QIJ74037.1]
  CLZ_03955 [QIJ73806.1]
  CLZ_06315 (PbpC) [QIJ77620.1]
  CLZ_11405 (MtgA) [QIJ75143.1]
  CLZ_17580 [QIJ76241.1]
GT107
  CLZ_11440 [QIJ75150.1]
GT119
  CLZ_13430 [QIJ75509.1]
GTnc
  CLZ_00585 (fragment) [QIJ73237.1]
  CLZ_08085 (fragment) [QIJ74537.1]
  CLZ_15450 [QIJ77749.1]
  CLZ_07650 [QIJ74466.1]
  CLZ_03475 [QIJ77590.1]
CE9
  CLZ_21380 (NagA) [QIJ76905.1]
CE11
  CLZ_13480 [QIJ75519.1]
CBM48+GH13
  CLZ_12365 (GlgB) [QIJ75317.1]
  CLZ_14450 (GlgX) [QIJ77738.1]
  CLZ_07875 (GlgX) [QIJ74502.1]
  CLZ_12345 (TreZ) [QIJ75313.1]
CBM50
  CLZ_16275 [QIJ76026.1]
  CLZ_23795 [QIJ77333.1]
CBM57+CBM57+CBM57
  CLZ_20330 [QIJ76719.1]

Name of this entry: Methylobacterium sp. CLZ.